Dimethylallyl diphosphate biosynthesis in Pseudomonas jilinensis

Class: Isoprenoid biosynthesis. Proteins placed by automatic annotation (unreviewed entries).

Sub-pathway: dimethylallyl diphosphate from (2E)-4-hydroxy-3-methylbutenyl diphosphate
Step 1 of 1: 4-hydroxy-3-methylbut-2-enyl diphosphate reductase (EC 1.17.7.4). Genes: ispH (C2846_00595, A0A396S1M6)
  isopentenyl diphosphate + 2 oxidized [2Fe-2S]-[ferredoxin] + H2O = (2E)-4-hydroxy-3-methylbut-2-enyl diphosphate + 2 reduced [2Fe-2S]-[ferredoxin] + 2 H(+) [RHEA:24488]
  dimethylallyl diphosphate + 2 oxidized [2Fe-2S]-[ferredoxin] + H2O = (2E)-4-hydroxy-3-methylbut-2-enyl diphosphate + 2 reduced [2Fe-2S]-[ferredoxin] + 2 H(+) [RHEA:24825]
